# Protein modification > phosphorylation > TKL protein kinase superfamily > G-Lectin protein kinase families > protein kinase (SD-2)

Organism: Schrenkiella parvula
Source: MapMan bin assignment (PLAZA 5.0)

Genes assigned to this bin (9):
- Sp1g29520
- Sp2g10930
- Sp2g23240
- Sp3g32530
- Sp4g24160
- Sp6g00410
- Sp6g07970
- Sp7g08290
- Sp7g30070

Identifier: 18.4.1.24.2
Parent bin: Protein modification > phosphorylation > TKL protein kinase superfamily > G-Lectin protein kinase families
